NAD(+) biosynthesis in Microbacterium thalassium

Class: Cofactor biosynthesis. Proteins placed by automatic annotation (unreviewed entries).

Sub-pathway: iminoaspartate from L-aspartate (oxidase route)
Step 1 of 1: L-aspartate oxidase (EC 1.4.3.16). Genes: HD594_002656 (A0A7X0KVM2)
  L-aspartate + O2 = iminosuccinate + H2O2 [RHEA:25876]

Sub-pathway: nicotinate D-ribonucleotide from nicotinate
Step 1 of 1: nicotinate phosphoribosyltransferase (EC 6.3.4.21). Genes: HD594_002574 (A0A7X0FSK9)
  5-phospho-alpha-D-ribose 1-diphosphate + nicotinate + ATP + H2O = nicotinate beta-D-ribonucleotide + ADP + phosphate + diphosphate [RHEA:36163]

Sub-pathway: quinolinate from iminoaspartate
Step 1 of 1: quinolinate synthase (EC 2.5.1.72). Genes: nadA (HD594_002655, A0A7X0KVK7)
  iminosuccinate + dihydroxyacetone phosphate = quinolinate + phosphate + 2 H2O + H(+) [RHEA:25888]

Sub-pathway: nicotinate D-ribonucleotide from quinolinate
Step 1 of 1: nicotinate-nucleotide diphosphorylase (carboxylating) (EC 2.4.2.19). Genes: HD594_002657 (A0A7X0KVR3)
  nicotinate beta-D-ribonucleotide + CO2 + diphosphate = quinolinate + 5-phospho-alpha-D-ribose 1-diphosphate + 2 H(+) [RHEA:12733]

Sub-pathway: deamido-NAD(+) from nicotinate D-ribonucleotide
Step 1 of 1: nicotinate-nucleotide adenylyltransferase (EC 2.7.7.18). Genes: nadD (HD594_002340, A0A7X0KVA3)
  nicotinate beta-D-ribonucleotide + ATP + H(+) = deamido-NAD(+) + diphosphate [RHEA:22860]

Sub-pathway: NAD(+) from deamido-NAD(+) (L-Gln route)
Step 1 of 1: NAD(+) synthase (glutamine-hydrolyzing) (EC 6.3.5.1). Genes: nadE (HD594_003311, A0A7X0FSN2)
  deamido-NAD(+) + L-glutamine + ATP + H2O = L-glutamate + AMP + diphosphate + NAD(+) + H(+) [RHEA:24384]
